Ciclev10021174m.g targets
Citrus clementina, PlantRegMap

Method: promoter scan with the factor's binding motif, no further support

Genes with the motif in their promoter (253):
Ciclev10014502m.g, Ciclev10013196m.g, Ciclev10013666m.g, Ciclev10001187m.g, Ciclev10025530m.g, Ciclev10023615m.g, Ciclev10028095m.g, Ciclev10001538m.g, Ciclev10024849m.g, Ciclev10013721m.g, Ciclev10020371m.g, Ciclev10020197m.g, Ciclev10014647m.g, Ciclev10003894m.g, Ciclev10021951m.g, Ciclev10022337m.g, Ciclev10019473m.g, Ciclev10031128m.g, Ciclev10014434m.g, Ciclev10014323m.g, Ciclev10001364m.g, Ciclev10020595m.g, Ciclev10000725m.g, Ciclev10032922m.g, Ciclev10024418m.g,
Ciclev10020540m.g, Ciclev10011915m.g, Ciclev10025401m.g, Ciclev10007471m.g, Ciclev10013280m.g, Ciclev10025915m.g, Ciclev10008327m.g, Ciclev10002629m.g, Ciclev10017179m.g, Ciclev10013583m.g, Ciclev10032183m.g, Ciclev10014185m.g, Ciclev10025699m.g, Ciclev10007325m.g, Ciclev10032176m.g, Ciclev10029044m.g, Ciclev10005211m.g, Ciclev10031097m.g, Ciclev10013804m.g, Ciclev10011406m.g, Ciclev10011989m.g, Ciclev10028094m.g, Ciclev10030987m.g, Ciclev10013568m.g, Ciclev10033896m.g,
Ciclev10025039m.g, Ciclev10017323m.g, Ciclev10010175m.g, Ciclev10003895m.g, Ciclev10015416m.g, Ciclev10017693m.g, Ciclev10005095m.g, Ciclev10003164m.g, Ciclev10019333m.g, Ciclev10025904m.g, Ciclev10006223m.g, Ciclev10003772m.g, Ciclev10016374m.g, Ciclev10024976m.g, Ciclev10009887m.g, Ciclev10029448m.g, Ciclev10007116m.g, Ciclev10025796m.g, Ciclev10013242m.g, Ciclev10021784m.g, Ciclev10030255m.g, Ciclev10027730m.g, Ciclev10012459m.g, Ciclev10017496m.g, Ciclev10014369m.g,
Ciclev10001868m.g, Ciclev10008790m.g, Ciclev10023979m.g, Ciclev10000217m.g, Ciclev10000565m.g, Ciclev10006524m.g, Ciclev10003641m.g, Ciclev10031598m.g, Ciclev10016686m.g, Ciclev10023788m.g, Ciclev10030651m.g, Ciclev10008002m.g, Ciclev10013904m.g, Ciclev10020519m.g, Ciclev10030113m.g, Ciclev10030408m.g, Ciclev10006785m.g, Ciclev10014723m.g, Ciclev10024995m.g, Ciclev10012147m.g, Ciclev10000201m.g, Ciclev10003924m.g, Ciclev10021479m.g, Ciclev10005248m.g, Ciclev10023567m.g,
Ciclev10019866m.g, Ciclev10024911m.g, Ciclev10017320m.g, Ciclev10002186m.g, Ciclev10019073m.g, Ciclev10014402m.g, Ciclev10021203m.g, Ciclev10002984m.g, Ciclev10013431m.g, Ciclev10026484m.g, Ciclev10018804m.g, Ciclev10003569m.g, Ciclev10026393m.g, Ciclev10014800m.g, Ciclev10024395m.g, Ciclev10005442m.g, Ciclev10016684m.g, Ciclev10033907m.g, Ciclev10001350m.g, Ciclev10008646m.g, Ciclev10009212m.g, Ciclev10013347m.g, Ciclev10004353m.g, Ciclev10006422m.g, Ciclev10013905m.g,
Ciclev10012374m.g, Ciclev10020074m.g, Ciclev10004983m.g, Ciclev10008336m.g, Ciclev10018567m.g, Ciclev10017486m.g, Ciclev10017785m.g, Ciclev10004011m.g, Ciclev10010299m.g, Ciclev10027187m.g, Ciclev10002815m.g, Ciclev10017285m.g, Ciclev10002227m.g, Ciclev10018546m.g, Ciclev10031511m.g, Ciclev10029531m.g, Ciclev10021130m.g, Ciclev10014642m.g, Ciclev10025703m.g, Ciclev10019772m.g, Ciclev10022679m.g, Ciclev10006904m.g, Ciclev10017794m.g, Ciclev10018465m.g, Ciclev10020687m.g,
Ciclev10005501m.g, Ciclev10007734m.g, Ciclev10027924m.g, Ciclev10001029m.g, Ciclev10003069m.g, Ciclev10030800m.g, Ciclev10024541m.g, Ciclev10016463m.g, Ciclev10010937m.g, Ciclev10015249m.g, Ciclev10009334m.g, Ciclev10009534m.g, Ciclev10028228m.g, Ciclev10007202m.g, Ciclev10016942m.g, Ciclev10031855m.g, Ciclev10000618m.g, Ciclev10005168m.g, Ciclev10033306m.g, Ciclev10017576m.g, Ciclev10025828m.g, Ciclev10027322m.g, Ciclev10013362m.g, Ciclev10011728m.g, Ciclev10029913m.g,
Ciclev10018267m.g, Ciclev10001859m.g, Ciclev10031264m.g, Ciclev10029241m.g, Ciclev10023271m.g, Ciclev10024270m.g, Ciclev10000629m.g, Ciclev10001788m.g, Ciclev10022616m.g, Ciclev10023719m.g, Ciclev10021820m.g, Ciclev10008481m.g, Ciclev10017314m.g, Ciclev10007927m.g, Ciclev10027247m.g, Ciclev10005368m.g, Ciclev10014317m.g, Ciclev10030717m.g, Ciclev10007373m.g, Ciclev10004230m.g, Ciclev10019857m.g, Ciclev10008080m.g, Ciclev10029153m.g, Ciclev10023500m.g, Ciclev10031193m.g,
Ciclev10011807m.g, Ciclev10019534m.g, Ciclev10001753m.g, Ciclev10012386m.g, Ciclev10011985m.g, Ciclev10027162m.g, Ciclev10003917m.g, Ciclev10024550m.g, Ciclev10022127m.g, Ciclev10015332m.g, Ciclev10012115m.g, Ciclev10026863m.g, Ciclev10009652m.g, Ciclev10027430m.g, Ciclev10023964m.g, Ciclev10003505m.g, Ciclev10000241m.g, Ciclev10012511m.g, Ciclev10014795m.g, Ciclev10007648m.g, Ciclev10001181m.g, Ciclev10028470m.g, Ciclev10005751m.g, Ciclev10007294m.g, Ciclev10007594m.g,
Ciclev10007850m.g, Ciclev10003865m.g, Ciclev10021328m.g, Ciclev10026937m.g, Ciclev10019598m.g, Ciclev10006107m.g, Ciclev10019932m.g, Ciclev10012884m.g, Ciclev10022110m.g, Ciclev10004203m.g, Ciclev10033572m.g, Ciclev10014498m.g, Ciclev10003957m.g, Ciclev10007725m.g, Ciclev10013481m.g, Ciclev10010520m.g, Ciclev10017711m.g, Ciclev10018735m.g, Ciclev10004101m.g, Ciclev10005385m.g, Ciclev10018384m.g, Ciclev10024111m.g, Ciclev10030554m.g, Ciclev10008921m.g, Ciclev10025879m.g,
Ciclev10031056m.g, Ciclev10000895m.g, Ciclev10026492m.g
